Predicted complex ANKRD33B-DTX2-HPCA-HPCAL1 and others
Organism: Homo sapiens
Complex Portal accession: CPX-22236

Components:
ANKRD33B (Ankyrin repeat domain-containing protein 33B, UniProt A6NCL7)
HPCAL1 (Hippocalcin-like protein 1, UniProt P37235)
NCALD (Neurocalcin-delta, UniProt P61601)
MAP3K9 (Mitogen-activated protein kinase kinase kinase 9, UniProt P80192)
HPCA (Neuron-specific calcium-binding protein hippocalcin, UniProt P84074)
MAP3K10 (Mitogen-activated protein kinase kinase kinase 10, UniProt Q02779)
SSX1 (Protein SSX1, UniProt Q16384)
TIPARP (Protein mono-ADP-ribosyltransferase TIPARP, UniProt Q7Z3E1)
DTX2 (Probable E3 ubiquitin-protein ligase DTX2, UniProt Q86UW9)

hu.MAP: huMAP3_10797.1
Evidence: machine learning method evidence used in automatic assertion (ECO:0008004)